# autosomal recessive nonsyndromic deafness 120

Organism: Mus musculus
Source: Rat Genome Database disease ontology annotations
Evidence codes: ISO sequence orthology

An autosomal recessive nonsyndromic deafness characterized by congenital or prelingual onset of severe to profound sensorineural hearing loss that has material basis in homozygous mutation in the MINAR2 gene on chromosome 5q23.

Genes annotated directly (1):
- Minar2 (membrane integral NOTCH2 associated receptor 2): ISO from ClinVar; ISO from OMIM

Identifier: DOID:0070674
Synonyms: autosomal recessive deafness 120; DFNB120; HEARING LOSS, AUTOSOMAL RECESSIVE 120
Parent terms: is a autosomal recessive nonsyndromic deafness
